One subsystem of EMBL GEMs Caldimicrobium thiodismutans TF1, a genome-scale metabolic model of Caldimicrobium thiodismutans TF1: 6 reactions and 5 genes.
The model file names no subsystems; reactions are grouped by the subsystem or pathway that their identifiers have in BiGG, VMH, KEGG or MetaCyc, so a group may be only a fragment of its pathway.

- AMP + Inorganic triphosphate <=> ADP + Diphosphate in the cytosol. Adenylate kinase (Inorganic triphosphate) (EC 2.7.4.3), encoded by THC_RS08485 [WP_068516131_1].
- CMP + H+ + H2O => Ammonium + UMP in the cytosol. CMP deaminase (EC 3.5.4.12), encoded by THC_RS00015 [WP_068511511_1].
- ATP + Ammonium + UTP => ADP + CTP + 2 H+ + Phosphate in the cytosol. CTP synthase  NH3 (EC 6.3.4.2), encoded by THC_RS00115 [WP_068511556_1].
- H+ + H2O + 5-Methylcytosine <=> Ammonium + Thymine in the cytosol. 5-Methylcytosine aminohydrolase (EC 3.5.4.1), encoded by tadA [WP_068512127_1].
- Nicotinamide adenine dinucleotide phosphate => NMN + 3',5'-cyclic adenosine monophosphate-2'-phosphate in the cytosol. Nicotinamide adenine dinucleotide phosphate cyclase, encoded by WP_082706425.1.
- H2O + 3',5'-cyclic adenosine monophosphate-2'-phosphate => CAMP + H+ + Phosphate in the cytosol. 3',5'-cyclic adenylate-2'-phosphate 2'-phosphatase, no gene assigned.

Subsystem: Nucleotide Metabolism